Organism: Lupinus albus
Source: MapMan bin assignment (PLAZA 5.0)

ATL-subclass (98):
Lalb_Chr10g0102751, Lalb_Chr17g0348501, Lalb_Chr23g0276961, Lalb_Chr03g0034491, Lalb_Chr01g0002901, Lalb_Chr13g0297901, Lalb_Chr02g0152321, Lalb_Chr12g0203291, Lalb_Chr19g0124011, Lalb_Chr13g0296481, Lalb_Chr16g0377391, Lalb_Chr02g0150931, Lalb_Chr23g0265601, Lalb_Chr16g0380151, Lalb_Chr04g0255701, Lalb_Chr11g0067801, Lalb_Chr13g0296471, Lalb_Chr21g0313251, Lalb_Chr07g0180101, Lalb_Chr02g0151401, Lalb_Chr18g0044851, Lalb_Chr03g0040201, Lalb_Chr17g0344321, Lalb_Chr05g0215941, Lalb_Chr15g0083051,
Lalb_Chr20g0111301, Lalb_Chr19g0126861, Lalb_Chr16g0390721, Lalb_Chr19g0126871, Lalb_Chr22g0352611, Lalb_Chr15g0076671, Lalb_Chr11g0065231, Lalb_Chr13g0290821, Lalb_Chr16g0382781, Lalb_Chr02g0148361, Lalb_Chr22g0356811, Lalb_Chr16g0381281, Lalb_Chr01g0009241, Lalb_Chr04g0252851, Lalb_Chr09g0324821, Lalb_Chr07g0185351, Lalb_Chr05g0214921, Lalb_Chr03g0040721, Lalb_Chr16g0391691, Lalb_Chr19g0131911, Lalb_Chr02g0150521, Lalb_Chr12g0199091, Lalb_Chr05g0217031, Lalb_Chr19g0136851, Lalb_Chr16g0380691,
Lalb_Chr15g0077131, Lalb_Chr23g0266041, Lalb_Chr25g0288791, Lalb_Chr12g0196951, Lalb_Chr05g0215961, Lalb_Chr10g0102551, Lalb_Chr21g0312331, Lalb_Chr17g0345231, Lalb_Chr18g0051121, Lalb_Chr17g0344331, Lalb_Chr12g0201181, Lalb_Chr09g0327951, Lalb_Chr05g0229531, Lalb_Chr11g0068291, Lalb_Chr05g0223981, Lalb_Chr04g0252131, Lalb_Chr07g0182321, Lalb_Chr11g0065031, Lalb_Chr10g0106981, Lalb_Chr10g0101081, Lalb_Chr02g0154341, Lalb_Chr06g0169861, Lalb_Chr24g0400021, Lalb_Chr08g0242251, Lalb_Chr04g0248411,
Lalb_Chr08g0246511, Lalb_Chr07g0178151, Lalb_Chr09g0321471, Lalb_Chr10g0102581, Lalb_Chr15g0086061, Lalb_Chr10g0096591, Lalb_Chr08g0231611, Lalb_Chr21g0310791, Lalb_Chr11g0064471, Lalb_Chr18g0060471, Lalb_Chr08g0242241, Lalb_Chr01g0021161, Lalb_Chr21g0316021, Lalb_Chr06g0169361, Lalb_Chr23g0277581, Lalb_Chr13g0296461, Lalb_Chr02g0150921, Lalb_Chr08g0239151, Lalb_Chr19g0130941, Lalb_Chr13g0298161, Lalb_Chr14g0367301, Lalb_Chr25g0287921, Lalb_Chr06g0170161

BTL-subclass (20):
Lalb_Chr02g0156711, Lalb_Chr03g0026491, Lalb_Chr03g0043911, Lalb_Chr04g0249431, Lalb_Chr05g0225801, Lalb_Chr06g0163891, Lalb_Chr06g0163961, Lalb_Chr06g0173901, Lalb_Chr09g0334121, Lalb_Chr10g0106021, Lalb_Chr15g0084641, Lalb_Chr16g0389311, Lalb_Chr17g0346311, Lalb_Chr17g0347721, Lalb_Chr18g0053191, Lalb_Chr19g0125231, Lalb_Chr19g0137951, Lalb_Chr20g0116861, Lalb_Chr21g0307061, Lalb_Chr24g0394041

CTL-subclass (27):
Lalb_Chr01g0006661, Lalb_Chr01g0016741, Lalb_Chr01g0018951, Lalb_Chr03g0026301, Lalb_Chr06g0163871, Lalb_Chr08g0241411, Lalb_Chr08g0243551, Lalb_Chr08g0245361, Lalb_Chr09g0328401, Lalb_Chr09g0330701, Lalb_Chr10g0101531, Lalb_Chr11g0064141, Lalb_Chr14g0368591, Lalb_Chr14g0370951, Lalb_Chr16g0387321, Lalb_Chr19g0132201, Lalb_Chr19g0134011, Lalb_Chr19g0138131, Lalb_Chr20g0109431, Lalb_Chr20g0112811, Lalb_Chr22g0355041, Lalb_Chr23g0267101, Lalb_Chr23g0269111, Lalb_Chr23g0271051, Lalb_Chr24g0397961,
Lalb_Chr24g0399301, Lalb_Chr25g0286151

Subgroup 4 (3):
Lalb_Chr13g0301691, Lalb_Chr14g0373931, Lalb_Chr22g0350771

Subgroup 5 (3):
Lalb_Chr04g0264301 Lalb_Chr15g0079611 Lalb_Chr18g0049081

Subgroup 6 (5):
Lalb_Chr02g0148101, Lalb_Chr06g0167721, Lalb_Chr15g0077401, Lalb_Chr18g0045791, Lalb_Chr21g0310571

Subgroup 7 (13):
Lalb_Chr04g0258661 Lalb_Chr04g0258671 Lalb_Chr05g0225011 Lalb_Chr09g0330871 Lalb_Chr09g0333231 Lalb_Chr11g0063971 Lalb_Chr14g0362011 Lalb_Chr14g0365371 Lalb_Chr15g0082281 Lalb_Chr16g0389761 Lalb_Chr22g0361341 Lalb_Chr24g0402331 Lalb_Chr25g0279591

Subgroup 8 (6):
Lalb_Chr05g0224601, Lalb_Chr09g0320921, Lalb_Chr10g0096791, Lalb_Chr16g0377071, Lalb_Chr16g0390191, Lalb_Chr17g0339391

MapMan bin: Protein homeostasis > ubiquitin-proteasome system > ubiquitin-fold protein conjugation > ubiquitin conjugation (ubiquitylation) > ubiquitin-ligase E3 activities > RING-domain E3 ligase activities > RING-H2-class ligase activities
Identifier: 19.2.2.1.4.3.3
Parent bin: Protein homeostasis > ubiquitin-proteasome system > ubiquitin-fold protein conjugation > ubiquitin conjugation (ubiquitylation) > ubiquitin-ligase E3 activities > RING-domain E3 ligase activities
Child terms with annotated genes: Protein homeostasis > ubiquitin-proteasome system > ubiquitin-fold protein conjugation > ubiquitin conjugation (ubiquitylation) > ubiquitin-ligase E3 activities > RING-domain E3 ligase activities > RING-H2-class ligase activities > ATL-subclass ligase (98); Protein homeostasis > ubiquitin-proteasome system > ubiquitin-fold protein conjugation > ubiquitin conjugation (ubiquitylation) > ubiquitin-ligase E3 activities > RING-domain E3 ligase activities > RING-H2-class ligase activities > BTL-subclass ligase (20); Protein homeostasis > ubiquitin-proteasome system > ubiquitin-fold protein conjugation > ubiquitin conjugation (ubiquitylation) > ubiquitin-ligase E3 activities > RING-domain E3 ligase activities > RING-H2-class ligase activities > CTL-subclass ligase (27); Protein homeostasis > ubiquitin-proteasome system > ubiquitin-fold protein conjugation > ubiquitin conjugation (ubiquitylation) > ubiquitin-ligase E3 activities > RING-domain E3 ligase activities > RING-H2-class ligase activities > ubiquitin protein ligase (BRIZ) (3); Protein homeostasis > ubiquitin-proteasome system > ubiquitin-fold protein conjugation > ubiquitin conjugation (ubiquitylation) > ubiquitin-ligase E3 activities > RING-domain E3 ligase activities > RING-H2-class ligase activities > ubiquitin protein ligase (RIN) (3); Protein homeostasis > ubiquitin-proteasome system > ubiquitin-fold protein conjugation > ubiquitin conjugation (ubiquitylation) > ubiquitin-ligase E3 activities > RING-domain E3 ligase activities > RING-H2-class ligase activities > ubiquitin protein ligase (RFI2) (5); Protein homeostasis > ubiquitin-proteasome system > ubiquitin-fold protein conjugation > ubiquitin conjugation (ubiquitylation) > ubiquitin-ligase E3 activities > RING-domain E3 ligase activities > RING-H2-class ligase activities > ubiquitin protein ligase (RIE1) (13); Protein homeostasis > ubiquitin-proteasome system > ubiquitin-fold protein conjugation > ubiquitin conjugation (ubiquitylation) > ubiquitin-ligase E3 activities > RING-domain E3 ligase activities > RING-H2-class ligase activities > ubiquitin protein ligase (BRH) (6)
